Organism: Schrenkiella parvula
Source: MapMan bin assignment (PLAZA 5.0)

Genes assigned to this bin (13):
Sp4g21350, Sp5g12860, Sp5g12870, Sp5g12880, Sp5g27170, Sp5g27180, Sp5g27190, Sp6g15520, Sp6g15530, Sp6g31210, Sp6g31220, SpUn0005_0310, SpUn0040_0020

MapMan bin: Cell wall organisation > cutin and suberin > cuticular lipid formation > acyl-reduction pathway > wax ester synthase and diacylglycerol acyltransferase
Identifier: 21.9.1.6.2
Parent bin: Cell wall organisation > cutin and suberin > cuticular lipid formation > acyl-reduction pathway
